Arginine biosynthesis - Luteibacter aegosomatis
KEGG pathway laeg00220
Organism: Luteibacter aegosomatis (Prokaryotes > Bacteria > other Gammaproteobacteria > Luteibacter)
The steps and any description are KEGG's general ones. This genome's genes are matched to them by orthology.
Class: Metabolism > Amino acid metabolism

[Arginine biosynthesis, glutamate => acetylcitrulline => arginine (module M00845, complete in this genome)]
1. L-Glutamate => N-Acetyl-L-glutamate. Acetyl-CoA + L-Glutamate <=> CoA + N-Acetyl-L-glutamate (R00259, EC 2.3.1.1). Catalysed by bifunctional N-acetylglutamate synthase/kinase: L2Y94_07545.
2. N-Acetyl-L-glutamate => N-Acetyl-L-glutamate 5-phosphate. ATP + N-Acetyl-L-glutamate <=> ADP + N-Acetyl-L-glutamate 5-phosphate (R02649, EC 2.7.2.8). Catalysed by bifunctional N-acetylglutamate synthase/kinase: L2Y94_07545.
3. N-Acetyl-L-glutamate 5-phosphate => N-Acetyl-L-glutamate 5-semialdehyde. N-Acetyl-L-glutamate 5-semialdehyde + Orthophosphate + NADP+ <=> N-Acetyl-L-glutamate 5-phosphate + NADPH + H+ (R03443, EC 1.2.1.38). Catalysed by N-acetyl-gamma-glutamyl-phosphate reductase: argC (L2Y94_07550).
4. N-Acetyl-L-glutamate 5-semialdehyde => N-Acetylornithine. N-Acetylornithine + 2-Oxoglutarate <=> N-Acetyl-L-glutamate 5-semialdehyde + L-Glutamate (R02283, EC 2.6.1.11). Catalysed by acetylornithine/N-succinyldiaminopimelate aminotransferase: L2Y94_02925.
5. N-Acetylornithine + Carbamoyl phosphate => N-Acetyl-L-citrulline. Carbamoyl phosphate + N-Acetylornithine <=> Orthophosphate + N-Acetyl-L-citrulline (R07245, EC 2.1.3.9). Catalysed by N-acetylornithine carbamoyltransferase: L2Y94_07530.
6. N-Acetyl-L-citrulline => L-Citrulline. N-Acetyl-L-citrulline + H2O <=> Acetate + L-Citrulline (R09107, EC 3.5.1.16). Catalysed by acetylornithine deacetylase: L2Y94_07540.
7. L-Citrulline + L-Aspartate => N-(L-Arginino)succinate. ATP + L-Citrulline + L-Aspartate <=> AMP + Diphosphate + N-(L-Arginino)succinate (R01954, EC 6.3.4.5). Catalysed by argininosuccinate synthase: L2Y94_07535.
8. N-(L-Arginino)succinate => L-Arginine + Fumarate. N-(L-Arginino)succinate <=> Fumarate + L-Arginine (R01086, EC 4.3.2.1). Catalysed by argininosuccinate lyase: L2Y94_07555.

[Ornithine-ammonia cycle (module M00978, partly present)]
1. Ammonia => L-Glutamine. ATP + L-Glutamate + Ammonia <=> ADP + Orthophosphate + L-Glutamine (R00253, EC 6.3.1.2). Catalysed by glutamine synthetase: glnA (L2Y94_00505).
2. L-Glutamine => Carbamoyl phosphate. 2 ATP + L-Glutamine + HCO3- + H2O <=> 2 ADP + Orthophosphate + L-Glutamate + Carbamoyl phosphate (R00575, EC 6.3.5.5). Catalysed by carbamoyl-phosphate synthase large subunit: carB (L2Y94_09045); carbamoyl-phosphate synthase small subunit: carA (L2Y94_09040).
3. Carbamoyl phosphate => L-Citrulline. Reaction R01398. No gene is listed for this step.
4. L-Citrulline => N-(L-Arginino)succinate. Reaction R01954 (L2Y94_07535), as in step 7 of module M00845.
5. N-(L-Arginino)succinate => L-Arginine. Reaction R01086 (L2Y94_07555), as in step 8 of module M00845.
6. L-Arginine => CO2 + Ammonia. Reaction R13308. No gene is listed for this step.

[Further reactions]
* N-Acetylornithine => L-Ornithine. N-Acetylornithine + H2O <=> Acetate + L-Ornithine (R00669, EC 3.5.1.16). Catalysed by acetylornithine deacetylase: L2Y94_07540.
* L-Arginine => L-Ornithine + Urea. L-Arginine + H2O <=> L-Ornithine + Urea (R00551, EC 3.5.3.1). Catalysed by arginase: rocF (L2Y94_03760).
* L-Glutamate <=> Ammonia. L-Glutamate + NAD+ + H2O <=> 2-Oxoglutarate + Ammonia + NADH + H+ (R00243, EC 1.4.1.2). Catalysed by glutamate dehydrogenase: L2Y94_06965.
* L-Glutamine => Ammonia. L-Glutamine + H2O <=> L-Glutamate + Ammonia (R00256, EC 6.3.5.5). Catalysed by carbamoyl-phosphate synthase large subunit: carB; carbamoyl-phosphate synthase small subunit: carA.
* 2-Oxoglutarate => L-Glutamate. L-Alanine + 2-Oxoglutarate <=> Pyruvate + L-Glutamate (R00258, EC 2.6.1.2). Catalysed by alanine-synthesizing transaminase: L2Y94_01970.
* 2-Oxoglutarate => L-Glutamate. L-Aspartate + 2-Oxoglutarate <=> Oxaloacetate + L-Glutamate (R00355, EC 2.6.1.1). Catalysed by aspartate aminotransferase: L2Y94_08445.

[Compounds on the reference map, across all species]
CO2; Ammonia; L-Glutamate; 2-Oxoglutarate; L-Aspartate; L-Arginine; L-Glutamine; L-Ornithine; Urea; Fumarate; Carbamoyl phosphate; L-Citrulline; N-Acetylornithine; N-Acetyl-L-glutamate; Urea-1-carboxylate; N-Acetyl-L-glutamate 5-semialdehyde; N-(L-Arginino)succinate; N-Acetyl-L-glutamate 5-phosphate; N-Acetyl-L-citrulline; LysW-L-glutamate; LysW-L-glutamyl 5-phosphate; LysW-L-glutamate 5-semialdehyde; LysW-L-ornithine

[Modules complete in this genome]
* Ornithine biosynthesis, glutamate => ornithine (M00028)
* Arginine biosynthesis, glutamate => acetylcitrulline => arginine (M00845)

[Related pathways]
* Citrate cycle (TCA cycle); Pyrimidine metabolism; Alanine, aspartate and glutamate metabolism; Arginine and proline metabolism; D-Amino acid metabolism; Nitrogen metabolism
